Organism: Desulfuromonas soudanensis. Proteins placed by automatic annotation (unreviewed entries).

Sub-pathway: L-histidine from 5-phospho-alpha-D-ribose 1-diphosphate
Step 1 of 9: ATP phosphoribosyltransferase (EC 2.4.2.17). Genes: hisGS (DSOUD_3196, A0A0M3QGG1)
  1-(5-phospho-beta-D-ribosyl)-ATP + diphosphate = 5-phospho-alpha-D-ribose 1-diphosphate + ATP [RHEA:18473]
Step 3 of 9: phosphoribosyl-AMP cyclohydrolase (EC 3.5.4.19); phosphoribosyl-ATP diphosphatase (EC 3.6.1.31). Genes: hisI (DSOUD_3190, A0A0M3QGJ3)
  1-(5-phospho-beta-D-ribosyl)-5'-AMP + H2O = 1-(5-phospho-beta-D-ribosyl)-5-[(5-phospho-beta-D-ribosylamino)methylideneamino]imidazole-4-carboxamide [RHEA:20049]
  1-(5-phospho-beta-D-ribosyl)-ATP + H2O = 1-(5-phospho-beta-D-ribosyl)-5'-AMP + diphosphate + H(+) [RHEA:22828]
Step 4 of 9: 1-(5-phosphoribosyl)-5-[(5-phosphoribosylamino)methylideneamino]imidazole-4-carboxamide isomerase (EC 5.3.1.16). Genes: hisA (DSOUD_3192, A0A0M4D3B3)
  1-(5-phospho-beta-D-ribosyl)-5-[(5-phospho-beta-D-ribosylamino)methylideneamino]imidazole-4-carboxamide = 5-[(5-phospho-1-deoxy-D-ribulos-1-ylimino)methylamino]-1-(5-phospho-beta-D-ribosyl)imidazole-4-carboxamide [RHEA:15469]
Step 5 of 9: imidazole glycerol-phosphate synthase (EC 4.3.2.10). Genes: hisF (DSOUD_3191, A0A0M4D550)
  5-[(5-phospho-1-deoxy-D-ribulos-1-ylimino)methylamino]-1-(5-phospho-beta-D-ribosyl)imidazole-4-carboxamide + L-glutamine = D-erythro-1-(imidazol-4-yl)glycerol 3-phosphate + 5-amino-1-(5-phospho-beta-D-ribosyl)imidazole-4-carboxamide + L-glutamate + H(+) [RHEA:24793]
Step 5 of 9: imidazole glycerol-phosphate synthase (EC 4.3.2.10); glutaminase (EC 3.5.1.2). Genes: hisH (DSOUD_3193, A0A0M4CZ54)
  5-[(5-phospho-1-deoxy-D-ribulos-1-ylimino)methylamino]-1-(5-phospho-beta-D-ribosyl)imidazole-4-carboxamide + L-glutamine = D-erythro-1-(imidazol-4-yl)glycerol 3-phosphate + 5-amino-1-(5-phospho-beta-D-ribosyl)imidazole-4-carboxamide + L-glutamate + H(+) [RHEA:24793]
  L-glutamine + H2O = L-glutamate + NH4(+) [RHEA:15889]
Step 6 of 9: imidazoleglycerol-phosphate dehydratase (EC 4.2.1.19). Genes: hisB (DSOUD_3194, A0A0M4DBV2)
  D-erythro-1-(imidazol-4-yl)glycerol 3-phosphate = 3-(imidazol-4-yl)-2-oxopropyl phosphate + H2O [RHEA:11040]
Step 7 of 9: histidinol-phosphate transaminase (EC 2.6.1.9). Genes: hisC (DSOUD_0280, A0A0M4D6T8)
  L-histidinol phosphate + 2-oxoglutarate = 3-(imidazol-4-yl)-2-oxopropyl phosphate + L-glutamate [RHEA:23744]
Step 9 of 9: histidinol dehydrogenase (EC 1.1.1.23). Genes: hisD (DSOUD_3195, A0A0M5IZM5)
  L-histidinol + 2 NAD(+) + H2O = L-histidine + 2 NADH + 3 H(+) [RHEA:20641]

Not placed at a step:
Other members. Genes: hisZ (DSOUD_3399, A0A0M5IZT3)

Pathway: L-histidine biosynthesis (amino-acid biosynthesis) in Desulfuromonas soudanensis.
